(R)-pantothenate biosynthesis in Thioalbus denitrificans

Class: Cofactor biosynthesis. Proteins placed by automatic annotation (unreviewed entries).

Sub-pathway: (R)-pantoate from 3-methyl-2-oxobutanoate
Step 1 of 2: 3-methyl-2-oxobutanoate hydroxymethyltransferase (EC 2.1.2.11). Genes: panB (DFQ59_101880, A0A369CKF9)
  (6R)-5,10-methylene-5,6,7,8-tetrahydrofolate + 3-methyl-2-oxobutanoate + H2O = 2-dehydropantoate + (6S)-5,6,7,8-tetrahydrofolate [RHEA:11824]
Step 2 of 2: 2-dehydropantoate 2-reductase (EC 1.1.1.169). Genes: DFQ59_11220 (A0A369C002)
  (R)-pantoate + NADP(+) = 2-dehydropantoate + NADPH + H(+) [RHEA:16233]

Sub-pathway: beta-alanine from L-aspartate
Step 1 of 1: aspartate 1-decarboxylase (EC 4.1.1.11). Genes: panD (DFQ59_101878, A0A369CIQ1)
  L-aspartate + H(+) = beta-alanine + CO2 [RHEA:19497]

Sub-pathway: (R)-pantothenate from (R)-pantoate and beta-alanine
Step 1 of 1: pantoate--beta-alanine ligase (AMP-forming) (EC 6.3.2.1). Genes: panC (DFQ59_101879, A0A369CNW6)
  (R)-pantoate + beta-alanine + ATP = (R)-pantothenate + AMP + diphosphate + H(+) [RHEA:10912]
